A KEGG organism pathway
Organism: Pseudomonas plecoglossicida (Prokaryotes > Bacteria > other Gammaproteobacteria > Pseudomonas)
Derived from the reference map by orthology, which does not show that the pathway is active here.

[Reaction sequence 1]
1) L-Aspartate => Iminoaspartate. L-Aspartate + Oxygen <=> Iminoaspartate + Hydrogen peroxide (R00481, EC 1.4.3.16). Catalysed by L-aspartate oxidase: RK21_00303.
2) Iminoaspartate => Quinolinate. Quinolinate + 2 H2O + Orthophosphate <=> Iminoaspartate + Glycerone phosphate (R04292, EC 2.5.1.72). Catalysed by quinolinate synthase: RK21_00493.
3) Quinolinate => Nicotinate D-ribonucleotide. Nicotinate D-ribonucleotide + Diphosphate + CO2 <=> Quinolinate + 5-Phospho-alpha-D-ribose 1-diphosphate (R03348, EC 2.4.2.19). Catalysed by nicotinate-nucleotide pyrophosphorylase (carboxylating): RK21_04165.
4) Nicotinate D-ribonucleotide <=> Deamino-NAD+. ATP + Nicotinate D-ribonucleotide <=> Diphosphate + Deamino-NAD+ (R03005, EC 2.7.7.18). Catalysed by nicotinate-nucleotide adenylyltransferase: RK21_05727.
5) Deamino-NAD+ => NAD+. ATP + Deamino-NAD+ + Ammonia <=> AMP + Diphosphate + NAD+ (R00189, EC 6.3.1.5). Catalysed by NAD+ synthase: RK21_05662.

[Further reactions]
- Succinate semialdehyde => Succinate. Succinate semialdehyde + NAD+ + H2O <=> Succinate + NADH + H+ (R00713, EC 1.2.1.16, 1.2.1.24). Catalysed by succinate-semialdehyde dehydrogenase / glutarate-semialdehyde dehydrogenase: RK21_05308, RK21_02888; succinate-semialdehyde dehydrogenase: RK21_01899.
- Succinate semialdehyde => Succinate. Succinate semialdehyde + NADP+ + H2O <=> Succinate + NADPH + H+ (R00714, EC 1.2.1.16, 1.2.1.79). Catalysed by succinate-semialdehyde dehydrogenase / glutarate-semialdehyde dehydrogenase: RK21_05308, RK21_02888; succinate-semialdehyde dehydrogenase: RK21_01899.
- Nicotinate D-ribonucleotide <=> Nicotinate. Nicotinate D-ribonucleotide + Diphosphate + ADP + Orthophosphate <=> Nicotinate + 5-Phospho-alpha-D-ribose 1-diphosphate + ATP + H2O + H+ (R01724, EC 6.3.4.21). Catalysed by nicotinate phosphoribosyltransferase: RK21_05664, RK21_01476.
- Nicotinate D-ribonucleotide => Nicotinate D-ribonucleoside. Nicotinate D-ribonucleotide + H2O <=> Nicotinate D-ribonucleoside + Orthophosphate (R03346, EC 3.1.3.5). Catalysed by 5'-nucleotidase: RK21_02790; 5'/3'-nucleotidase: RK21_03783.
- Deamino-NAD+ => Nicotinate D-ribonucleotide. Deamino-NAD+ + H2O <=> AMP + Nicotinate D-ribonucleotide (R03004, EC 3.6.1.22, 3.6.1.9). Catalysed by NAD+ diphosphatase: RK21_01167; nucleoside triphosphate diphosphatase: RK21_03748.
- Nicotinamide => Nicotinate. Nicotinamide + H2O <=> Nicotinate + Ammonia (R01268, EC 3.5.1.19). Catalysed by nicotinamidase/pyrazinamidase: RK21_01477.
- NAD+ => Nicotinamide D-ribonucleotide. NAD+ + H2O <=> AMP + Nicotinamide D-ribonucleotide (R00103, EC 3.6.1.22, 3.6.1.9). Catalysed by NAD+ diphosphatase: RK21_01167; nucleoside triphosphate diphosphatase: RK21_03748.
- Nicotinamide D-ribonucleotide <=> NAD+. ATP + Nicotinamide D-ribonucleotide <=> Diphosphate + NAD+ (R00137, EC 2.7.7.18). Catalysed by nicotinate-nucleotide adenylyltransferase: RK21_05727.
- NAD+ => NADP+. ATP + NAD+ <=> ADP + NADP+ (R00104, EC 2.7.1.23). Catalysed by NAD+ kinase: RK21_03419.
- NAD+ <=> NADP+. NADPH + NAD+ <=> NADP+ + NADH (R00112, EC 1.6.1.1). Catalysed by NAD(P) transhydrogenase: RK21_03275.
- NAD+ <=> NADP+. NADPH + NAD+ + H+ <=> NADP+ + NADH + H+ (R13176, EC 7.1.1.1). Catalysed by proton-translocating NAD(P)+ transhydrogenase subunit alpha: RK21_05247, RK21_05248, RK21_02852, RK21_02853; proton-translocating NAD(P)+ transhydrogenase subunit beta: RK21_05246, RK21_02851.
- Nicotinamide D-ribonucleotide => Nicotinate D-ribonucleotide. Nicotinamide D-ribonucleotide + H2O <=> Nicotinate D-ribonucleotide + Ammonia (R02322, EC 3.5.1.42). Catalysed by nicotinamide-nucleotide amidase: RK21_03777, RK21_02046, RK21_02568.
- Nicotinamide D-ribonucleotide => Nicotinamide-beta-riboside. Nicotinamide D-ribonucleotide + H2O <=> Nicotinamide-beta-riboside + Orthophosphate (R02323, EC 3.1.3.5). Catalysed by 5'-nucleotidase: RK21_02790; 5'/3'-nucleotidase: RK21_03783.

This pathway is Nicotinate and nicotinamide metabolism - Pseudomonas plecoglossicida.
KEGG pathway ppj00760
Class: Metabolism > Metabolism of cofactors and vitamins

[Modules complete in this genome]
- NAD biosynthesis, aspartate => quinolinate => NAD (M00115)
